One subsystem of EMBL GEMs Mycoplasma salivarium ATCC 23064, a genome-scale metabolic model of Mycoplasma salivarium ATCC 23064: 6 reactions and 3 genes.
The model file names no subsystems; reactions are grouped by the subsystem or pathway that their identifiers have in BiGG, VMH, KEGG or MetaCyc, so a group may be only a fragment of its pathway.

1. METS, EC 2.1.1.13
   5-Methyltetrahydrofolate + L-Homocysteine -> L-Methionine + 5,6,7,8-Tetrahydrofolate  (cytosol)

2. Methionine adenosyltransferase, EC 2.5.1.6
   ATP + H2O + L-Methionine -> S-Adenosyl-L-methionine + Phosphate + Diphosphate  (cytosol)
   Genes: WP_024543886.1

3. Homocysteine S-methyltransferase, EC 2.1.1.10
   S-Adenosyl-L-methionine + L-Homocysteine -> S-Adenosyl-L-homocysteine + H+ + L-Methionine  (cytosol)

4. S-adenosylhomocysteine nucleosidase, EC 3.2.2.9
   S-Adenosyl-L-homocysteine + H2O -> Adenine + S-Ribosyl-L-homocysteine  (cytosol)
   Genes: WP_024543846.1

5. Methionine oxidation (spontaneous)
   Hydrogen peroxide + L-Methionine -> H2O + L-Methionine Sulfoxide  (cytosol)
   Genes: none (spontaneous)

6. L-methionine-S-oxide reductase, EC 1.8.4.14
   L-Methionine Sulfoxide + Reduced thioredoxin -> H2O + L-Methionine + Oxidized thioredoxin  (cytosol)
   Genes: WP_024544227.1

Subsystem: Methionine Metabolism